Gut microbiome atlas model msp_0892: Glycine, serine and threonine metabolism
Organism: unclassified Lachnospiraceae (metagenomic species pangenome msp_0892)
15 reactions.
The model file names no subsystems; reactions are grouped by the subsystem or pathway that their identifiers have in BiGG, VMH, KEGG or MetaCyc, so a group may be only a fragment of its pathway.

reaction | equation | compartment | EC | gene rule | PMID
Glycine:2-oxoglutarate aminotransferase | 2-Oxoglutarate + Glycine <-> L-Glutamate + Glyoxalate | cytosol | 2.6.1.4 | - | -
3-Phosphoserine:2-oxoglutarate aminotransferase | 2-Oxoglutarate + phosphoserine <-> L-Glutamate + 3-Phosphonooxypyruvate | cytosol | 2.6.1.52 | - | -
3-Phospho-D-glycerate:NAD+ 2-oxidoreductase | NADH + H+ + 3-Phosphonooxypyruvate -> NAD + 3-Phosphoglycerate | cytosol | 1.1.1.95 | - | -
ATP:L-aspartate 4-phosphotransferase | ATP + L-Aspartate + H+ <-> ADP + 4-Phospho-L-aspartate | cytosol | 2.7.2.4 | - | -
L-Aspartate-4-semialdehyde:NADP+ oxidoreductase (phosphorylating) | NADP + Phosphate + L-Aspartate4-semialdehyde <-> NADPH + 4-Phospho-L-aspartate | cytosol | 1.2.1.11 | - | -
L-O-Phosphoserine phosphohydrolase | H2O + phosphoserine -> Phosphate + L-Serine + H+ | cytosol | 3.1.3.3 | - | -
L-serine ammonia-lyase | L-Serine -> NH3 + Pyruvate | cytosol | 4.2.1.13, 4.3.1.15, 4.3.1.17, 4.3.1.19 | - | -
5,10-Methylenetetrahydrofolate:glycine hydroxymethyltransferase | H2O + Glycine + 5-10-Methylenetetrahydrofolate <-> L-Serine + Tetrahydrofolate | cytosol | 2.1.2.1 | - | -
L-Serine hydro-lyase (adding indoleglycerol-phosphate) | L-Serine + Indoleglycerol phosphate -> H2O + L-Tryptophan + Glyceraldehyde3-phosphate | cytosol | 4.2.1.20 | - | -
CDPdiacylglycerol:L-serine 3-O-phosphatidyltransferase | L-Serine + CDP-diacylglycerol -> CMP + H+ + ps_BS | cytosol | 2.7.8.8 | - | -
L-Cystathionine Lysteine-lyase (deaminating) | H2O + Cystathionine <-> NH3 + L-Cysteine + 2-Oxobutyrate | cytosol | 4.4.1.1 | - | -
L-Threonine:NAD+ oxidoreductase | NADH + H+ + L-2-Amino-acetoacetate -> NAD + L-Threonine | cytosol | 1.1.1.103 | - | -
L-threonine ammonia-lyase | L-Threonine -> NH3 + 2-Oxobutyrate | cytosol | 4.3.1.19 | - | -
O-Phospho-L-homoserine phospho-lyase (adding water) | H2O + O-Phospho-L-homoserine -> Phosphate + H+ + L-Threonine | cytosol | 4.2.3.1, 4.2.99.2 | - | -
glycine:lipoylprotein oxidoreductase (decarboxylating and | Glycine + H+ + Lipoylprotein -> CO2 + S-Aminomethyldihydrolipoylprotein | cytosol | 1.4.4.2 | - | -